# Selenocompound metabolism - Aggregatimonas sangjinii
KEGG pathway asag00450
Organism: Aggregatimonas sangjinii (Prokaryotes > Bacteria > Bacteroidota > Aggregatimonas)
Projected from a reference pathway through KEGG orthologs, so not all of it need apply to this organism.
Class: Metabolism > Metabolism of other amino acids

Reactions
  L-Selenocysteine => L-Alanine + Hydrogen selenide. L-Selenocysteine + Reduced acceptor <=> Hydrogen selenide + L-Alanine + Acceptor (R03599, EC 4.4.1.16). Catalysed by cysteine desulfurase / selenocysteine lyase: FGM00_17140.
  Selenate => Adenylyl selenate. ATP + Selenate <=> Diphosphate + Adenylyl selenate (R04929, EC 2.7.7.4). Catalysed by sulfate adenylyltransferase subunit 1: FGM00_01130, FGM00_02155; sulfate adenylyltransferase subunit 2: FGM00_01135, cysD (FGM00_02150).
  L-Selenocystathionine => Selenohomocysteine. L-Selenocystathionine + H2O <=> Selenohomocysteine + Ammonia + Pyruvate (R04941, EC 4.4.1.13). Catalysed by cysteine-S-conjugate beta-lyase: FGM00_06405, FGM00_19070.
  Selenohomocysteine => L-Selenomethionine. Selenohomocysteine + 5-Methyltetrahydropteroyltri-L-glutamate <=> L-Selenomethionine + Tetrahydropteroyltri-L-glutamate (R09365, EC 2.1.1.13). Catalysed by 5-methyltetrahydrofolate--homocysteine methyltransferase: FGM00_02305, FGM00_02310.
  L-Selenomethionine => Selenomethionyl-tRNA(Met). ATP + L-Selenomethionine + tRNA(Met) <=> AMP + Diphosphate + Selenomethionyl-tRNA(Met) (R04773, EC 6.1.1.10). Catalysed by methionyl-tRNA synthetase: metG (FGM00_15470).
  Selenite => Hydrogen selenide. Hydrogen selenide + 3 NADP+ + 3 H2O <=> Selenite + 3 NADPH + 5 H+ (R03596, EC 1.8.1.9). Catalysed by thioredoxin reductase (NADPH): FGM00_00155, FGM00_02175, trxB (FGM00_05560), FGM00_19025.
  Methylselenic acid => Methaneselenol. 2 NADPH + 2 H+ + Methylselenic acid <=> 2 NADP+ + 2 H2O + Methaneselenol (R09372, EC 1.8.1.9). Catalysed by thioredoxin reductase (NADPH): FGM00_00155, FGM00_02175, trxB, FGM00_19025.
